# Protein biosynthesis > translation initiation > Pre-Initiation Complex (PIC) module > eIF3 mRNA-to-PIC binding complex > component eIF3g

Organism: Chlamydomonas reinhardtii
Source: MapMan bin assignment (PLAZA 5.0)

Genes assigned to this bin (1):
- CHLRE_06g269450v5 (uncharacterized protein)

Identifier: 17.4.1.3.7
Parent bin: Protein biosynthesis > translation initiation > Pre-Initiation Complex (PIC) module > eIF3 mRNA-to-PIC binding complex
